Phosphatidylethanolamine biosynthesis in Cladophialophora yegresii CBS 114405

Class: Phospholipid metabolism. Proteins placed by automatic annotation (unreviewed entries).

Sub-pathway: phosphatidylethanolamine from CDP-diacylglycerol
Step 1 of 2: CDP-diacylglycerol--serine O-phosphatidyltransferase (EC 2.7.8.8). Genes: A1O7_03757 (W9W4Z8)
  a CDP-1,2-diacyl-sn-glycerol + L-serine = a 1,2-diacyl-sn-glycero-3-phospho-L-serine + CMP + H(+) [RHEA:16913]
Step 2 of 2: phosphatidylserine decarboxylase (EC 4.1.1.65). Genes: PSD1 (A1O7_02699, W9WCI2), PSD2 (A1O7_01270, W9WK06)
  a 1,2-diacyl-sn-glycero-3-phospho-L-serine + H(+) = a 1,2-diacyl-sn-glycero-3-phosphoethanolamine + CO2 [RHEA:20828]

Not placed at a step:
Other members. Genes: A1O7_06253 (W9VTC6), A1O7_04511 (W9WPR7), A1O7_01610 (W9X464)
